One subsystem of EMBL GEMs Moraxella caviae CCUG 355, a genome-scale metabolic model of Moraxella caviae CCUG 355: 56 reactions and 2 genes.
The model file names no subsystems; reactions are grouped by the subsystem or pathway that their identifiers have in BiGG, VMH, KEGG or MetaCyc, so a group may be only a fragment of its pathway.

reaction | equation | compartment | EC | gene rule | PMID
3 hydroxyphenylacetic acid transport via diffusion extracellular to periplasm | 3 Hydroxyphenylacetic acid [extracellular space] <=> 3 Hydroxyphenylacetic acid [periplasm] | several | - | - | -
Acetoacetate transport via diffusion (extracellular to periplasm) | Acetoacetate [extracellular space] <=> Acetoacetate [periplasm] | several | - | - | -
Acetate transport via diffusion (extracellular to periplasm) | Acetate [extracellular space] <=> Acetate [periplasm] | several | - | WP_078276754.1 | -
L-arginine transport via diffusion (extracellular to periplasm) | L-Arginine [extracellular space] <=> L-Arginine [periplasm] | several | - | - | -
Arsenite transport via diffusion (extracellular to periplasm) | Arsenite [extracellular space] <=> Arsenite [periplasm] | several | - | - | -
L-aspartate transport via diffusion (extracellular to periplasm) | L-Aspartate [extracellular space] <=> L-Aspartate [periplasm] | several | - | - | -
Butyrate transport via diffusion (extracellular to periplasm) | Butyrate (n-C4:0) [extracellular space] <=> Butyrate (n-C4:0) [periplasm] | several | - | WP_078276754.1 | -
Calcium (Ca+2) transport via diffusion (extracellular to periplasm) | Calcium [extracellular space] <=> Calcium [periplasm] | several | 3.6.3.8 | WP_078276754.1 | -
Cadmium (Cd+2) transport via diffusion (extracellular to periplasm) | Cadmium [extracellular space] <=> Cadmium [periplasm] | several | - | WP_078276754.1 | -
Chloride (Cl-1) transport via diffusion (extracellular to periplasm) | Chloride [extracellular space] <=> Chloride [periplasm] | several | - | WP_078276754.1 | -
CO2 transport via diffusion (extracellular to periplasm) | CO2 [extracellular space] <=> CO2 [periplasm] | several | - | WP_078276754.1 | -
Cobalt (Co+2) transport via diffusion (extracellular to periplasm) | Co2+ [extracellular space] <=> Co2+ [periplasm] | several | - | WP_078276754.1 | -
Copper (Cu+2) transport via diffusion (extracellular to periplasm) | Cu2+ [extracellular space] <=> Cu2+ [periplasm] | several | - | WP_078276754.1 | -
L-cysteine transport via diffusion (extracellular to periplasm) | L-Cysteine [extracellular space] <=> L-Cysteine [periplasm] | several | - | - | -
D-Alanine transport via diffusion (extracellular to periplasm) | D-Alanine [extracellular space] <=> D-Alanine [periplasm] | several | - | - | -
Decanoate transport via diffusion (extracellular to periplasm) | Decanoate (n-C10:0) [extracellular space] <=> Decanoate (n-C10:0) [periplasm] | several | - | - | -
Ethanol transport via diffusion (extracellular to periplasm) | Ethanol [extracellular space] <=> Ethanol [periplasm] | several | - | WP_078276754.1 | -
Iron (II) transport via diffusion (extracellular to periplasm) | Fe2+ [extracellular space] <=> Fe2+ [periplasm] | several | - | WP_078276754.1 | -
Iron (III) transport via diffusion (extracellular to periplasm) | Fe3+ [extracellular space] <=> Fe3+ [periplasm] | several | - | WP_078276754.1 | -
Formate transport via diffusion (extracellular to periplasm) | Formate [extracellular space] <=> Formate [periplasm] | several | - | WP_078276754.1 | -
Glycero-3-phosphoethanolamine transport via diffusion (extracellular to periplasm) | Sn-Glycero-3-phosphoethanolamine [extracellular space] <=> Sn-Glycero-3-phosphoethanolamine [periplasm] | several | - | - | -
D-glucuronat transport via diffusion (extracellular to periplasm) | D-Glucuronate [extracellular space] <=> D-Glucuronate [periplasm] | several | - | WP_078276754.1 | -
Glycerol transport via diffusion (extracellular to periplasm) | Glycerol [extracellular space] <=> Glycerol [periplasm] | several | - | WP_078276754.1 | -
Glutathione transport via diffusion (extracellular to periplasm) | Reduced glutathione [extracellular space] <=> Reduced glutathione [periplasm] | several | - | - | -
H2O transport via diffusion (extracellular to periplasm) | H2O [extracellular space] <=> H2O [periplasm] | several | - | WP_078275449.1 or WP_078276754.1 (can also be spontaneous) | -
Hydrogen transport via diffusion (extracellular to periplasm) | H2 [extracellular space] <=> H2 [periplasm] | several | - | WP_078276754.1 | -
Proton transport via diffusion (extracellular to periplasm) | H+ [extracellular space] <=> H+ [periplasm] | several | - | WP_078276754.1 | -
Hypoxanthine transport via diffusion (extracellular to periplasm) | Hypoxanthine [extracellular space] <=> Hypoxanthine [periplasm] | several | - | WP_078276754.1 | -
L-isoleucine transport via diffusion (extracellular to periplasm) | L-Isoleucine [extracellular space] <=> L-Isoleucine [periplasm] | several | - | WP_078276754.1 | -
L-alanyl-L-glutamate transport via diffusion (extracellular to periplasm) | L-alanine-L-glutamate [extracellular space] <=> L-alanine-L-glutamate [periplasm] | several | - | - | -
L-leucine transport via diffusion (extracellular to periplasm) | L-Leucine [extracellular space] <=> L-Leucine [periplasm] | several | - | WP_078276754.1 | -
L-lysine transport via diffusion (extracellular to periplasm) | L-Lysine [extracellular space] <=> L-Lysine [periplasm] | several | - | WP_078276754.1 | -
Methanol transport via diffusion (extracellular to periplasm) | Methanol [extracellular space] <=> Methanol [periplasm] | several | - | WP_078276754.1 | -
Magnesium (Mg+2) transport via diffusion (extracellular to periplasm) | Magnesium [extracellular space] <=> Magnesium [periplasm] | several | - | WP_078276754.1 | -
Manganese (Mn+2) transport via diffusion (extracellular to periplasm) | Mn2+ [extracellular space] <=> Mn2+ [periplasm] | several | - | WP_078276754.1 | -
Molybdate transport via diffusion (extracellular to periplasm) | Molybdate [extracellular space] <=> Molybdate [periplasm] | several | - | WP_078276754.1 | -
Nitrious oxide transport via diffusion (extracellular to periplasm) | Nitrous oxide [extracellular space] <=> Nitrous oxide [periplasm] | several | - | - | -
Sodium transport via diffusion (extracellular to periplasm) | Sodium [extracellular space] <=> Sodium [periplasm] | several | - | WP_078276754.1 | -
Ammonia transport via diffusion (extracellular to periplasm) | Ammonium [extracellular space] <=> Ammonium [periplasm] | several | - | WP_078276754.1 (can also be spontaneous) | -
Nickel transport via diffusion (extracellular to periplasm) | Nickel [extracellular space] <=> Nickel [periplasm] | several | - | WP_078276754.1 | -
Nitrite transport via diffusion (extracellular to periplasm) | Nitrite [extracellular space] <=> Nitrite [periplasm] | several | - | WP_078276754.1 | -
Nitrate transport via diffusion (extracellular to periplasm) | Nitrate [extracellular space] <=> Nitrate [periplasm] | several | - | WP_078276754.1 | -
Octanoate transport via diffusion (extracellular to periplasm) | Octanoate (n-C8:0) [extracellular space] <=> Octanoate (n-C8:0) [periplasm] | several | - | - | -
Phosphate transport via diffusion (extracellular to periplasm) | Phosphate [extracellular space] <=> Phosphate [periplasm] | several | - | WP_078276754.1 | -
Pantothenate transport via diffusion (extracellular to periplasm) | (R)-Pantothenate [extracellular space] <=> (R)-Pantothenate [periplasm] | several | - | - | -
Propionate transport via diffusion | Propionate (n-C3:0) [extracellular space] <=> Propionate (n-C3:0) [periplasm] | several | - | WP_078276754.1 | -
L-Prolinylglycine transport via diffusion (extracellular to periplasm) | L-Prolinylglycine [extracellular space] <=> L-Prolinylglycine [periplasm] | several | - | - | -
Putrescine transport via diffusion (extracellular to periplasm) | Putrescine [extracellular space] <=> Putrescine [periplasm] | several | - | - | -
Pyruvate transport via diffusion (extracellular to periplasm) | Pyruvate [extracellular space] <=> Pyruvate [periplasm] | several | - | WP_078276754.1 | -
L-serine transport via diffusion (extracellular to periplasm) | L-Serine [extracellular space] <=> L-Serine [periplasm] | several | - | - | -
Sulfite transport via diffusion (extracellular to periplasm) | Sulfite [extracellular space] <=> Sulfite [periplasm] | several | - | WP_078276754.1 | -
Sulfate transport via diffusion (extracellular to periplasm) | Sulfate [extracellular space] <=> Sulfate [periplasm] | several | - | WP_078276754.1 | -
Taurine transport via diffusion (extracellular to periplasm) | Taurine [extracellular space] <=> Taurine [periplasm] | several | - | WP_078276754.1 | -
Thiosulfate transport via diffusion (extracellular to periplasm) | Thiosulfate [extracellular space] <=> Thiosulfate [periplasm] | several | - | WP_078276754.1 | -
Uracil transport via diffusion (extracellular to periplasm) | Uracil [extracellular space] <=> Uracil [periplasm] | several | - | - | -
Zinc (Zn+2) transport via diffusion (extracellular to periplasm) | Zinc [extracellular space] <=> Zinc [periplasm] | several | - | WP_078276754.1 | -

Genes: WP_078276754.1, WP_078275449.1

Subsystem: Transport, Outer Membrane Porin